AGORA2 Staphylococcus capitis SK14: Pentose phosphate pathway
Organism: Staphylococcus capitis SK14
23 reactions and 32 genes.

1. Deoxyribokinase, EC 2.7.1.15
   ATP + 2-deoxy-D-ribose => 2-deoxy-D-ribose 5-phosphate(2-) + ADP + proton  (cytosol)
   Genes: STACA0001_RS00525 or WP_002432630.1

2. 2-Deoxy-D-ribose-5-phosphate acetaldehyde-lyase, EC 4.1.2.4
   2-deoxy-D-ribose 5-phosphate(2-) <=> Acetaldehyde + Glyceraldehyde 3-phosphate  (cytosol)
   Genes: STACA0001_RS08900 or (WP_002433102.1 or WP_002436879.1)

3. Transaldolase, EC 2.2.1.2
   Glyceraldehyde 3-phosphate + Sedoheptulose 7-phosphate <=> D-Erythrose 4-phosphate + D-Fructose 6-phosphate  (cytosol)
   Genes: 553212.3.1369_41.peg

4. Sedoheptulose 1,7-bisphosphate D-glyceraldehyde-3-phosphate-lyase, EC 4.1.2.13
   Sedoheptulose 1,7-bisphosphate <=> Dihydroxyacetone phosphate + D-Erythrose 4-phosphate  (cytosol)
   Genes: STACA0001_RS08830 or STACA0001_RS00080

5. Transketolase, EC 2.2.1.1
   D-Erythrose 4-phosphate + D-xylulose 5-phosphate(2-) <=> D-Fructose 6-phosphate + Glyceraldehyde 3-phosphate  (cytosol)
   Genes: 553212.3.894_42.peg

6. Transketolase, EC 2.2.1.1
   alpha-D-Ribose 5-phosphate + D-xylulose 5-phosphate(2-) <=> Glyceraldehyde 3-phosphate + Sedoheptulose 7-phosphate  (cytosol)
   Genes: 553212.3.894_42.peg

7. ATPSedoheptulose 7-phosphate 1-phosphotransferase, EC 2.7.1.11
   ATP + Sedoheptulose 7-phosphate => ADP + proton + Sedoheptulose 1,7-bisphosphate  (cytosol)
   Genes: (STACA0001_RS06355 or WP_002434701.1) or (WP_002433144.1 or STACA0001_RS03955 or STACA0001_RS03950)

8. 2-Deoxy-D-Ribose 1-Phosphate 1, 5-Phosphomutase Ec:5.4.2.7
   2-Deoxy-D-ribose 1-phosphate <=> 2-deoxy-D-ribose 5-phosphate(2-)  (cytosol)
   Genes: STACA0001_RS08890 or WP_002435879.1

9. beta-D-Glucose-6-phosphateNADP+ 1-oxoreductase, EC 1.1.1.49
   beta-D-glucose 6-phosphate + Nicotinamide adenine dinucleotide phosphate <=> 6-phospho-D-glucono-1,5-lactone + proton + Nicotinamide adenine dinucleotide phosphate - reduced  (cytosol)
   Genes: 553212.3.1056_46.peg

10. 6-Phosphogluconolactonase, EC 3.1.1.31
   6-phospho-D-glucono-1,5-lactone + Water => 6-Phospho-D-gluconate + proton  (cytosol)
   Genes: 553212.3.1849_32.peg

11. Phosphogluconate Dehydrogenase, EC 1.1.1.351, 1.1.1.44
   6-Phospho-D-gluconate + Nicotinamide adenine dinucleotide phosphate => Carbon dioxide + Nicotinamide adenine dinucleotide phosphate - reduced + D-ribulose 5-phosphate(2-)  (cytosol)
   Genes: 553212.3.1059_18.peg

12. Ribulose 5-Phosphate 3-Epimerase, EC 5.1.3.1
   D-ribulose 5-phosphate(2-) <=> D-xylulose 5-phosphate(2-)  (cytosol)
   Genes: STACA0001_RS07965 or WP_002435261.1

13. Ribose-5-Phosphate Isomerase, EC 5.3.1.6
   alpha-D-Ribose 5-phosphate <=> D-ribulose 5-phosphate(2-)  (cytosol)
   Genes: 553212.3.282_39.peg

14. glucose 6-phosphate dehydrogenase
   D-Glucose 6-phosphate + Nicotinamide adenine dinucleotide phosphate => 6-phospho-D-glucono-1,5-lactone + proton + Nicotinamide adenine dinucleotide phosphate - reduced  (cytosol)
   Genes: 553212.3.1056_46.peg

15. gluconokinase, EC 2.7.1.12
   ATP + D-gluconate => 6-Phospho-D-gluconate + ADP + proton  (cytosol)
   Genes: STACA0001_RS00695 or STACA0001_RS00695

16. beta-D-Glucose:NAD+ 1-oxoreductase, EC 1.1.1.47
   beta D-glucose + Nicotinamide adenine dinucleotide <=> Gluconolactone + proton + Nicotinamide adenine dinucleotide - reduced  (cytosol)
   Genes: 553212.3.366_16.peg or 553212.3.367_16.peg

17. beta-D-Glucose:NADP+ 1-oxoreductase, EC 1.1.1.47
   beta D-glucose + Nicotinamide adenine dinucleotide phosphate <=> Gluconolactone + proton + Nicotinamide adenine dinucleotide phosphate - reduced  (cytosol)
   Genes: 553212.3.366_16.peg or 553212.3.367_16.peg

18. Phosphopentomutase, EC 5.4.2.-, 5.4.2.2, 5.4.2.7
   alpha-D-Ribose 1-phosphate <=> alpha-D-Ribose 5-phosphate  (cytosol)
   Genes: STACA0001_RS08890 or WP_002435879.1

19. Phosphoribosylpyrophosphate Synthetase, EC 2.7.6.1
   ATP + alpha-D-Ribose 5-phosphate <=> AMP + proton + 5-Phospho-alpha-D-ribose 1-diphosphate  (cytosol)
   Genes: STACA0001_RS11155 or WP_002436814.1

20. Ribokinase, EC 2.7.1.15
   ATP + D-ribose => ADP + proton + alpha-D-Ribose 5-phosphate  (cytosol)
   Genes: WP_002432630.1 or STACA0001_RS00525

21. D-Ribulokinase, EC 2.7.1.47
   ATP + D-ribulose => ADP + proton + D-ribulose 5-phosphate(2-)  (cytosol)
   Genes: (STACA0001_RS01365 or WP_002432891.1) or (WP_002435520.1 or STACA0001_RS08670)

22. L-ribulokinase (L-ribulose), EC 2.7.1.16
   ATP + L-Ribulose => ADP + proton + L-Ribulose 5-phosphate  (cytosol)
   Genes: WP_002432891.1 or STACA0001_RS01365

23. Xylulokinase, EC 2.7.1.17
   ATP + D-xylulose => ADP + proton + D-xylulose 5-phosphate(2-)  (cytosol)
   Genes: STACA0001_RS00530

Genes: STACA0001_RS00525, WP_002432630.1, STACA0001_RS08900, WP_002433102.1, WP_002436879.1, STACA0001_RS08830, STACA0001_RS00080, 553212.3.1056_46.peg, 553212.3.1059_18.peg, STACA0001_RS00695, 553212.3.366_16.peg, 553212.3.367_16.peg, STACA0001_RS06355, WP_002434701.1, WP_002433144.1, STACA0001_RS03955, STACA0001_RS03950, 553212.3.1849_32.peg, STACA0001_RS08890, WP_002435879.1, STACA0001_RS11155, WP_002436814.1, STACA0001_RS01365, WP_002432891.1, WP_002435520.1, STACA0001_RS08670, STACA0001_RS07965, WP_002435261.1, 553212.3.282_39.peg, 553212.3.1369_41.peg, 553212.3.894_42.peg, STACA0001_RS00530